Proline biosynthesis in Maliibacterium massiliense Marseille-P3954

Genome GCF_900604345.1 (Clostridia); 3 of 4 orthologous groups present.

- ProB, Glutamate 5-kinase (COG0263; EC 2.7.2.11): ED704_RS05295 (WP_122012471.1, 278 aa)
  L-glutamate + ATP = L-glutamyl 5-phosphate + ADP
- ProA, Gamma-glutamyl phosphate reductase (COG0014; EC 1.2.1.41): ED704_RS00580 (WP_122011654.1, 415 aa)
  L-glutamate 5-semialdehyde + phosphate + NADP(+) = L-glutamyl 5-phosphate + NADPH + H(+)
- ProC, Pyrroline-5-carboxylate reductase (COG0345; EC 1.5.1.2): ED704_RS00110 (WP_122011564.1, 271 aa)
  (1) L-proline + NAD(+) = (S)-1-pyrroline-5-carboxylate + NADH + 2 H(+). (2) L-proline + NADP(+) = (S)-1-pyrroline-5-carboxylate + NADPH + 2 H(+)
Not found in this genome: OCDMu (COG2423)
